MapMan bin: Multi-process regulation > phosphatidylinositol and inositol phosphate system > biosynthesis > phosphatidylinositol kinase activities > phosphatidylinositol 3-kinase (VPS34)
Species: Sequoiadendron giganteum
Database: MapMan bin assignment (PLAZA 5.0)
Identifier: 27.5.1.4.1
Parent bin: Multi-process regulation > phosphatidylinositol and inositol phosphate system > biosynthesis > phosphatidylinositol kinase activities

Genes assigned to this bin (2):
- SEGI_20330
- SEGI_22699
